Organism: Rattus norvegicus (translated from human by orthology)

Regulation collected from pathway and interaction resources:
- Mbd2 induces transcription of [this gene product] [TRRUST, DoRothEA confidence D; PMID 21693597]
- Myc (Myc proto-oncogene protein) induces transcription of [this gene product] [DoRothEA-A, HTRI, HTRIdb, RegNetwork, TRED, DoRothEA confidence A; PMID 12747840]
- Binding partners, no direction known: Lrif1 [HPRD, SPIKE; PMID 16169070]

Target: Klk10
Identifier: Q6IE55